Organism: Tychaedon coryphoeus. Proteins placed by automatic annotation (unreviewed entries).

Sub-pathway: S-adenosyl-L-methionine from L-methionine
Step 1 of 1: methionine adenosyltransferase (EC 2.5.1.6). Genes: Mat1a (CERCOR_R02408, A0A851QUY2), Mat2a (CERCOR_R10681, A0A851RD40)
  L-methionine + ATP + H2O = S-adenosyl-L-methionine + phosphate + diphosphate [RHEA:21080]

Not placed at a step:
Other members. Genes: Mat2b (CERCOR_R09177, A0A851QUS9)

Pathway: S-adenosyl-L-methionine biosynthesis (amino-acid biosynthesis) in Tychaedon coryphoeus.
